Carbohydrate-active enzymes of one genome, by CAZy family (locus or protein name [GenBank protein]).
Glycoside Hydrolases (GH) in 63 proteins; GlycosylTransferases (GT) in 25 proteins; Carbohydrate Esterases (CE) in 2 proteins; Carbohydrate-Binding Modules (CBM) in 13 proteins

GH2 (3): I3K78_03075 (fragment) [QUI47089.1]; I3K78_03585 [QUI47181.1]; I3K78_01580 [QUI46831.1]
GH3 (4): I3K78_03315 [QUI47137.1]; I3K78_07490 (fragment) [QUI46159.1]; I3K78_06215 [QUI45933.1]; I3K78_07575 [QUI46173.1]
GH5 (2): I3K78_06220 [QUI45934.1]; I3K78_07495 [QUI46160.1]
GH13 (8): I3K78_09570 [QUI46519.1]; I3K78_00585 (fragment) [QUI46663.1]; I3K78_00570 [QUI46660.1]; I3K78_00590 (fragment) [QUI46664.1]; I3K78_08810 (fragment) [QUI46393.1]; I3K78_00540 [QUI46654.1]; I3K78_04040 [QUI47255.1]; I3K78_01245 [QUI46777.1]
GH18 (1): I3K78_06210 [QUI45932.1]
GH20 (1): I3K78_06920 [QUI46056.1]
GH25+CBM13+CBM13 (1): I3K78_09255 [QUI46469.1]
GH25+CBM50 (1): I3K78_04555 [QUI47348.1]
GH27 (1): I3K78_09335 (fragment) [QUI47546.1]
GH30+CBM13 (1): I3K78_09425 [QUI46498.1]
GH31 (3): I3K78_00605 [QUI46667.1]; I3K78_06910 (YicI) [QUI46055.1]; I3K78_00510 (fragment) [QUI46651.1]
GH32 (2): I3K78_02315 [QUI46950.1]; I3K78_06660 [QUI46009.1]
GH36 (1): I3K78_09600 [QUI46525.1]
GH38 (2): I3K78_06240 [QUI45938.1]; I3K78_06245 [QUI45939.1]
GH42 (4): I3K78_03600 (fragment) [QUI47479.1]; I3K78_03605 (fragment) [QUI47558.1]; I3K78_01920 [QUI46891.1]; I3K78_02590 [QUI46999.1]
GH43 (4): I3K78_09420 [QUI46497.1]; I3K78_09470 [QUI46505.1]; I3K78_01070 [QUI46745.1]; I3K78_07860 [QUI46224.1]
GH43+CBM22+CBM91 (1): I3K78_08765 [QUI47537.1]
GH43+CBM91 (1): I3K78_07865 [QUI46225.1]
GH51 (4): I3K78_02600 [QUI47000.1]; I3K78_08370 [QUI46315.1]; I3K78_02740 [QUI47471.1]; I3K78_00500 [QUI46649.1]
GH53 (1): I3K78_01935 (fragment) [QUI46893.1]
GH65 (1): I3K78_01565 [QUI46828.1]
GH77 (2): I3K78_00580 (MalQ) [QUI46662.1]; I3K78_08600 (MalQ) [QUI46360.1]
GH101+CBM32 (1): I3K78_00870 [QUI46710.1]
GH112 (1): I3K78_08230 (GnpA) [QUI46289.1]
GH120 (1): I3K78_07850 [QUI46222.1]
GH121 (1): I3K78_01065 [QUI46744.1]
GH125 (1): I3K78_06185 [QUI45928.1]
GH127 (2): I3K78_09350 [QUI46485.1]; I3K78_01060 (Hypba1) [QUI46743.1]
GH129 (1): I3K78_04420 [QUI47327.1]
GH184 (1): I3K78_04105 [QUI47268.1]
GHnc (1): I3K78_02205 [QUI46929.1]
GT2 (12): I3K78_09135 [QUI46448.1]; I3K78_08045 [QUI46257.1]; I3K78_00980 [QUI46729.1]; I3K78_00360 [QUI46627.1]; I3K78_02015 [QUI46904.1]; I3K78_09140 [QUI46449.1]; I3K78_08035 [QUI46255.1]; I3K78_06990 [QUI46069.1]; I3K78_09160 [QUI46453.1]; I3K78_09265 [QUI47544.1]; I3K78_09690 [QUI46542.1]; I3K78_09270 (fragment) [QUI47545.1]
GT4 (5): I3K78_02005 [QUI46902.1]; I3K78_02925 [QUI47061.1]; I3K78_09145 [QUI46450.1]; I3K78_02000 [QUI47460.1]; I3K78_04430 (GlgA) [QUI47329.1]
GT28 (1): I3K78_06280 [QUI45945.1]
GT35 (1): I3K78_00220 [QUI46604.1]
GT51 (2): I3K78_00765 [QUI47439.1]; I3K78_02260 [QUI46939.1]
GT119 (2): I3K78_06285 (FtsW) [QUI45946.1]; I3K78_00270 [QUI46614.1]
GT122 (1): I3K78_02010 [QUI46903.1]
GTnc (1): I3K78_03430 [QUI47157.1]
CE9 (1): I3K78_06155 [QUI45922.1]
CEnc (1): I3K78_00045 [QUI46576.1]
CBM22+GH43+CBM6 (1): I3K78_08770 [QUI46387.1]
CBM48+GH13 (3): I3K78_08585 (GlgX) [QUI46357.1]; I3K78_03560 (GlgX) [QUI47477.1]; I3K78_03470 (GlgB) [QUI47164.1]
CBM50 (1): I3K78_06345 [QUI45958.1]

The entry described above is Bifidobacterium longum I2-2-3.